Organism: Avicennia marina
Source: MapMan bin assignment (PLAZA 5.0)

Genes assigned to this bin (1):
- MSTRG.13470

MapMan bin: Phytohormone action > brassinosteroid > conjugation and degradation > steroid sulphotransferase
Identifier: 11.3.3.1
Parent bin: Phytohormone action > brassinosteroid > conjugation and degradation
